Glycolysis in Cyclobacterium marinum DSM 745

Genome GCF_000222485.1 (Bacteroidota); 11 of 18 orthologous groups present.

- Pgi, Glucose-6-phosphate isomerase (COG0166; EC 5.3.1.9): CYCMA_RS01895 (WP_014018457.1, 548 aa)
  alpha-D-glucose 6-phosphate = beta-D-fructose 6-phosphate
- PfkA, 6-phosphofructokinase, ATP- or PPi-dependent (COG0205; EC 2.7.1.11;EC 2.7.1.90): CYCMA_RS02600 (WP_014018599.1, 325 aa), CYCMA_RS18385 (WP_014021718.1, 330 aa), CYCMA_RS22500 (WP_014022528.1, 333 aa)
  beta-D-fructose 6-phosphate + ATP = beta-D-fructose 1,6-bisphosphate + ADP + H(+); beta-D-fructose 6-phosphate + diphosphate = beta-D-fructose 1,6-bisphosphate + phosphate + H(+)
- RbsK, 6-phosphofructokinase, ribokinase family (COG0524; EC 2.7.1.11): CYCMA_RS04415 (WP_014018966.1, 293 aa), CYCMA_RS06690 (WP_041935008.1, 331 aa), CYCMA_RS15800 (WP_014021215.1, 303 aa), CYCMA_RS20230 (WP_014022079.1, 341 aa)
  beta-D-fructose 6-phosphate + ATP = beta-D-fructose 1,6-bisphosphate + ADP + H(+)
- Fba, Fructose bisphosphate aldolase, class II (COG0191; EC 4.1.2.13): CYCMA_RS25005 (WP_014023027.1, 353 aa)
  beta-D-fructose 1,6-bisphosphate = D-glyceraldehyde 3-phosphate + dihydroxyacetone phosphate
- FbaB, Fructose bisphosphate aldolase, class IA (COG1830; EC 4.1.2.13): CYCMA_RS22400 (WP_014022511.1, 349 aa)
  beta-D-fructose 1,6-bisphosphate = D-glyceraldehyde 3-phosphate + dihydroxyacetone phosphate
- TpiA, Triosephosphate isomerase (COG0149; EC 5.3.1.1): CYCMA_RS06440 (WP_014019373.1, 253 aa)
  D-glyceraldehyde 3-phosphate = dihydroxyacetone phosphate
- GapA, Glyceraldehyde-3-phosphate dehydrogenase (COG0057; EC 1.2.1.12): CYCMA_RS22535 (WP_014022534.1, 342 aa), CYCMA_RS22545 (WP_014022535.1, 342 aa), CYCMA_RS23000 (WP_014022621.1, 334 aa)
  D-glyceraldehyde 3-phosphate + phosphate + NAD(+) = (2R)-3-phospho-glyceroyl phosphate + NADH + H(+)
- Pgk, 3-phosphoglycerate kinase (COG0126; EC 2.7.2.3): CYCMA_RS03235 (WP_014018729.1, 399 aa)
  (2R)-3-phosphoglycerate + ATP = (2R)-3-phospho-glyceroyl phosphate + ADP
- GpmI, Phosphoglycerate mutase, BPG-independent (COG0696; EC 5.4.2.12): CYCMA_RS05520 (WP_014019191.1, 509 aa)
  (2R)-2-phosphoglycerate = (2R)-3-phosphoglycerate
- Eno, Enolase (COG0148; EC 4.2.1.11): CYCMA_RS12970 (WP_014020650.1, 425 aa)
  (2R)-2-phosphoglycerate = phosphoenolpyruvate + H2O
- PykF, Pyruvate kinase (COG0469; EC 2.7.1.40): CYCMA_RS02640 (WP_014018607.1, 476 aa), CYCMA_RS16655 (WP_014021382.1, 501 aa)
  pyruvate + ATP = phosphoenolpyruvate + ADP + H(+)
Not found in this genome: Glk (COG0837), Hxk (COG5026), OxdD (COG2140), Pfk2 (COG4809), Fba1 (COG3588), GpmA (COG0588), ApgM (COG3635)
